A KEGG organism pathway
Organism: Brevibacillus formosus (Prokaryotes > Bacteria > Bacilli > Brevibacillus)
Derived from the reference map by orthology, which does not show that the pathway is active here.

Reactions
* 1-Hydroxymethylnaphthalene => 1-Naphthaldehyde. 1-Hydroxymethylnaphthalene + NAD+ <=> 1-Naphthaldehyde + NADH + H+ (R06917, EC 1.1.1.1). Catalysed by S-(hydroxymethyl)glutathione dehydrogenase / alcohol dehydrogenase: BP422_29345; alcohol dehydrogenase, propanol-preferring: BP422_18955.
* (2-Naphthyl)methanol => 2-Naphthaldehyde. (2-Naphthyl)methanol + NAD+ <=> 2-Naphthaldehyde + NADH + H+ (R06927, EC 1.1.1.1). Catalysed by S-(hydroxymethyl)glutathione dehydrogenase / alcohol dehydrogenase: BP422_29345; alcohol dehydrogenase, propanol-preferring: BP422_18955.

Compounds on the reference map, across all species
Catechol; Succinyl-CoA; 2,5-Dihydroxybenzoate; Salicylate; Naphthalene; (2-Naphthyl)methanol; 2,3-Dihydroxytoluene; Naphthalene-1,2-diol; 1-Hydroxy-2-naphthoate; cis-1,2-Dihydronaphthalene-1,2-diol; Salicylaldehyde; trans-o-Hydroxybenzylidenepyruvate; 2-Hydroxychromene-2-carboxylate; 4-Methylcatechol; 1-Methylnaphthalene; cis-1,2-Dihydroxy-1,2-dihydro-8-methylnaphthalene; 1,2-Dihydroxy-8-methylnaphthalene; 2-Hydroxy-8-methylchromene-2-carboxylate; 2-Hydroxy-3-methylbenzalpyruvate; 3-Methylsalicylaldehyde; 3-Methylsalicylate; 1-Hydroxymethylnaphthalene; 1-Naphthaldehyde; 1-Naphthoic acid; cis-1,2-Dihydroxy-1,2-dihydro-8-carboxynaphthalene; 1,2-Dihydroxy-8-carboxynaphthalene; 2-Carboxy-2-hydroxy-8-carboxychromene; 2-Hydroxy-3-carboxybenzalpyruvate; 3-Formylsalicylic acid; 2-Hydroxyisophthalic acid; 2-Methylnaphthalene; 2-Naphthaldehyde; 4-Formylsalicylic acid; 2-Naphthoic acid; cis-1,2-Dihydroxy-1,2-dihydro-7-methylnaphthalene; 4-Methylsalicylate; cis-1,2-Dihydroxy-1,2-dihydro-7-hydroxymethylnaphthalene; 1,2-Dihydroxy-7-hydroxymethylnaphthalene; 2-Hydroxy-7-hydroxymethylchromene-2-carboxylate; 2-Hydroxy-4-hydroxymethylbenzalpyruvate; 4-Hydroxymethylsalicylaldehyde; 4-Hydroxymethylsalicylate; 4-Hydroxymethylcatechol; 5,6,7,8-Tetrahydro-2-naphthoic acid; cis-2-Carboxycyclohexyl-acetic acid; Decahydro-2-naphthoic acid; Tetralin; 2-Naphtylmethylsuccinic acid; Naphthyl-2-methyl-succinyl-CoA; Naphthyl-2-methylene-succinyl-CoA; Naphthyl-2-hydroxymethyl-succinyl CoA; Naphthyl-2-oxomethyl-succinyl-CoA; 2-Naphthoyl-CoA; 1,6-Naphthalenedisulfonic acid; 2,6-Naphthalenedisulfonic acid; 1,2-Dihydroxynaphthalene-6-sulfonate; (Z)-4-(2-Hydroxy-5-sulfonatophenyl)-2-oxo-3-butenoate; 5-Sulfosalicylate; 1-Naphthalenesulfonic acid; 2-Naphthalenesulfonic acid

Name of this pathway: Naphthalene degradation - Brevibacillus formosus
KEGG pathway bfm00626
Class: Metabolism > Xenobiotics biodegradation and metabolism

Related pathways
* Tyrosine metabolism; Benzoate degradation; Xylene degradation
